Base excision repair - Bucephala clangula (common goldeneye)
KEGG pathway bcla03410
Organism: Bucephala clangula (common goldeneye) (Eukaryotes > Animals > Birds > Anseriformes)
Genes are placed on KEGG's reference pathway by orthology. The organism may not use every step.
Only part of this genome's gene assignments is listed here.
Class: Genetic Information Processing > Replication and repair

Genes
POLE (308450438): DNA polymerase epsilon subunit 1 [K02324; EC 2.7.7.7]
POLE3 (308451151): DNA polymerase epsilon subunit 3 [K02326; EC 2.7.7.7]
POLB (308453750): DNA polymerase beta [K02330; EC 2.7.7.7, 4.2.99.-]
POLG2 (308450926): DNA polymerase gamma 2 [K02333]
POLD3 (308449350): DNA polymerase delta subunit 3 [K03504]
POLE4 (308453356): DNA polymerase epsilon subunit 4 [K03506; EC 2.7.7.7]
POLL (308445975): DNA polymerase lambda [K03512; EC 2.7.7.7, 4.2.99.-]
UNG (308450556): uracil-DNA glycosylase [K03648; EC 3.2.2.27]
MPG (308449488): DNA-3-methyladenine glycosylase [K03652; EC 3.2.2.21]
FEN1 (308444790): flap endonuclease-1 [K04799; EC 3.1.-.-]
PCNA (308453644): proliferating cell nuclear antigen [K04802]
PARG (308446276): poly(ADP-ribose) glycohydrolase [K07759; EC 3.2.1.143]
NEIL1 (308447984): endonuclease VIII-like 1 [K10567; EC 3.2.2.-, 4.2.99.18]
NEIL2 (308452635): endonuclease VIII-like 2 [K10568; EC 3.2.2.-, 4.2.99.18]
NEIL3 (308442678): endonuclease VIII-like 3 [K10569; EC 3.2.2.-, 4.2.99.18]
LIG1 (308454441): DNA ligase 1 [K10747; EC 6.5.1.1, 6.5.1.6, 6.5.1.7]
RFC1 (308442869): replication factor C subunit 1 [K10754]
RFC4 (308447388): replication factor C subunit 2/4 [K10755]
RFC2 (308451561): replication factor C subunit 2/4 [K10755]
RFC3 (308444566): replication factor C subunit 3/5 [K10756]
RFC5 (308450615): replication factor C subunit 3/5 [K10756]
LIG3 (308451489): DNA ligase 3 [K10776; EC 6.5.1.1]
PARP4 (308440586): protein mono-ADP-ribosyltransferase 3/4 [K10798; EC 2.4.2.-]
PARP3 (308447526): protein mono-ADP-ribosyltransferase 3/4 [K10798; EC 2.4.2.-]
TDP1 (308445006): tyrosyl-DNA phosphodiesterase 1 [K10862; EC 3.1.4.-]
APTX (308455450): aprataxin [K10863; EC 3.6.1.70, 3.6.1.71, 3.6.1.72]
ADPRS (308452313): poly(ADP-ribose) glycohydrolase ARH3 [K11687; EC 3.2.1.143]
